NAD Salvage (SMP0401493)

Organism: Escherichia coli (strain K12 / MC4100 / BW2952)
Category: Metabolite Pathway / Metabolic
Propagated by homology from SMP0000850

Reactions among these elements
1. β-nicotinamide D-ribonucleotide + Water => Hydrogen Ion + D-ribofuranose 5-phosphate 	 + Niacinamide

Proteins
Phosphopantetheine adenylyltransferase (coaD, P0A6I6); GMP synthase [glutamine-hydrolyzing] (guaA, P04079)

Compounds and other labels in the diagram
Ammonium; D-ribofuranose 5-phosphate 	; L-Glutamic acid; L-Glutamine; NAD; NADP; Niacinamide; Nicotinamide riboside; nicotinate β-D-ribonucleotide; Nicotinic acid; Nicotinic acid adenine dinucleotide; Phosphoribosyl pyrophosphate; β-nicotinamide D-ribonucleotide

Description
NAD molecules have a relatively short half-life. NAD can be degraded by enzymes, and the degraded NAD molecule can be recouped by NAD salvage cycles. NAD salvage cycles can be used for recycling degraded NAD products such as nicotinamide and nicotinamide D-ribonucleotide. NAD salvage cycles can also be used for absorption of exogenous NAD+. NAD reacts spontaneously with water resulting in the release of hydrogen ion, AMP and beta-nicotinamide D-ribonucleotide. This enzyme can either interact spontaneously with water resulting in the release of D-ribofuranose 5-phosphate, hydrogen ion and Nacinamide. On the other hand beta-nicotinamide D-ribonucleotide can also react with water through NMN amidohydrolase resulting in ammonium, and Nicotinate beta-D-ribonucleotide. Also it can interact with water spontaneously resulting in the release of phosphate resulting in a Nicotinamide riboside. Niacinamide interacts with water through a nicotinamidase resulting in a release of ammonium and nicotinic acid. Nicotinic acid interacts with water and phosphoribosyl pyrophosphate through an ATP driven nicotinate phosphoribosyltransferase resulting in the release of ADP, pyrophosphate and phosphate and nicotinate beta-D-ribonucleotide. Nicotinamide riboside interacts with an ATP driven NadR DNA-binding transcriptional repressor and NMN adenylyltransferase (Escherichia coli) resulting in a ADP, hydrogen ion and beta-nicotinamide D-ribonucleotide. The latter interacts with ATP and hydrogen ions through NadR DNA-binding transcriptional repressor and NMN adenylyltransferase resulting in pyrophosphate and NAD. Nicotinate beta-D-ribonucleotide is adenylated through the interaction with ATP and a hydrogen ion through a nicotinate-mononucleotide adenylyltransferase resulting in pyrophosphate and Nicotinic acid adenine dinucleotide. Nicotinic acid adenine dinucleotide interacts with L-glutamine and water through an ATP driven NAD synthease, NH3-dependent resulting in AMP, pyrophosphate, hydrogen ion, L-glutamic acid and NAD.